Nucleotide metabolism > purines > GMP biosynthesis > AMP deaminase activities > membrane-associated AMP deaminase (FAC1)
Marchantia polymorpha, MapMan bin assignment (MapMan store resource 538)

Identifier: 6.1.2.1.1
Parent bin: Nucleotide metabolism > purines > GMP biosynthesis > AMP deaminase activities

Genes assigned to this bin (1):
- mapoly0056s0016
